Organism: Malus domestica
Source: MapMan bin assignment (PLAZA 5.0)

Genes assigned to this bin (4):
MD01G1152700, MD02G1087400, MD09G1184400, MD11G1074300

MapMan bin: Multi-process regulation > circadian clock system > evening element regulation > Evening Complex (EC) > component ELF4
Identifier: 27.1.6.3.3
Parent bin: Multi-process regulation > circadian clock system > evening element regulation > Evening Complex (EC)
